Pathway: Two-component system - Lignipirellula cremea
KEGG pathway lcre02020
Organism: Lignipirellula cremea (Prokaryotes > Bacteria > Planctomycetota > Lignipirellula)
Projected from a reference pathway through KEGG orthologs, so not all of it need apply to this organism.
Class: Environmental Information Processing > Signal transduction

[Interactions and regulation (reference wiring, genes placed by orthology)]
  Key: -> activation, -| inhibition, => induced expression, =| repressed expression, --- binding, -+- dissociation, ..> indirect effect, -/- lost interaction, ... state change.
  Orthophosphate is linked to phoR_1/phoR_3 (relation type not given)
  phoR_1/phoR_3 -> phoB; phoP_1/srrA (phosphorylation)
  phoP_1/srrA => phoD_1 group (phoD_1, pld, phoD_2, Pla8534_08590 [phoD], Pla8534_56850 [phoD], Pla8534_68920 [phoD])
  csrA_1 group (csrA_1, csrA_2, Pla8534_05210 [csrA], Pla8534_16570 [csrA], Pla8534_38670 [csrA], Pla8534_48540 [csrA], Pla8534_48580 [csrA], Pla8534_57600 [csrA]) => divJ
  glnD -> glnB_3/glnB_4/glnB_5
  Zinc cation/Lead is linked to zraS_3 (relation type not given)
  zraS_3 -> zraR_4 (phosphorylation)
  glnG => glnA/glnII
  ntrC_2/zraR_9/zraR_11 => thlA
  the complex of cheA_1/cheA_2 + trg/bdlA + cheW_1/cheW_2/Pla8534_48450 [cheW] -> cheY_1/cheY_2; cheB3 group (cheB3, cheB, arcB_1, arcB_3, cheR_2); cheV (phosphorylation)
  cheB3 group -| trg/bdlA (demethylation)
  cheR_1 group (cheR_1, cheR2, arcB_1, arcB_3, cheR_2) -> trg/bdlA (methylation)
  regB -> regA (phosphorylation)
  Pla8534_70660 [flgM] -| fliA

[Genes]
  phoR_1 (Pla8534_08820): Alkaline phosphatase synthesis sensor protein PhoR [K07636; EC 2.7.13.3]
  phoR_3 (Pla8534_60700): Alkaline phosphatase synthesis sensor protein PhoR [K07636; EC 2.7.13.3]
  phoB (Pla8534_60760): Phosphate regulon transcriptional regulatory protein PhoB [K07657]
  phoP_1 (Pla8534_41130): Alkaline phosphatase synthesis transcriptional regulatory protein PhoP [K07658]
  srrA (Pla8534_63490): Transcriptional regulatory protein SrrA [K07658]
  Pla8534_08590: PhoD-like phosphatase [K01113; EC 3.1.3.1]
  phoD_1 (Pla8534_12270): Alkaline phosphatase D precursor [K01113; EC 3.1.3.1]
  pld (Pla8534_55550): Phospholipase D precursor [K01113; EC 3.1.3.1]
  phoD_2 (Pla8534_55760): Alkaline phosphatase D precursor [K01113; EC 3.1.3.1]
  Pla8534_56850: PhoD-like phosphatase [K01113; EC 3.1.3.1]
  Pla8534_68920: PhoD-like phosphatase [K01113; EC 3.1.3.1]
  pstS_1 (Pla8534_16850): Phosphate-binding protein PstS precursor [K02040]
  pstS_2 (Pla8534_55120): Phosphate-binding protein PstS precursor [K02040]
  pstS_3 (Pla8534_60710): Phosphate-binding protein PstS precursor [K02040]
  hhoA (Pla8534_04260): Putative serine protease HhoA precursor [K04771; EC 3.4.21.107]
  mucD_1 (Pla8534_09180): putative periplasmic serine endoprotease DegP-like precursor [K04771; EC 3.4.21.107]
  degP_2 (Pla8534_09200): Periplasmic serine endoprotease DegP precursor [K04771; EC 3.4.21.107]
  htrA_2 (Pla8534_16730): Putative serine protease HtrA [K04771; EC 3.4.21.107]
  mucD_3 (Pla8534_21890): putative periplasmic serine endoprotease DegP-like precursor [K04771; EC 3.4.21.107]
  degP_3 (Pla8534_25870): Periplasmic serine endoprotease DegP precursor [K04771; EC 3.4.21.107]
  Pla8534_37290: hypothetical protein [K04771; EC 3.4.21.107]
  hhoB_2 (Pla8534_37310): Putative serine protease HhoB precursor [K04771; EC 3.4.21.107]
  degQ_2 (Pla8534_42930): Periplasmic pH-dependent serine endoprotease DegQ precursor [K04771; EC 3.4.21.107]
  mucD_5 (Pla8534_42940): putative periplasmic serine endoprotease DegP-like precursor [K04771; EC 3.4.21.107]
  degP_5 (Pla8534_46060): Periplasmic serine endoprotease DegP precursor [K04771; EC 3.4.21.107]
  degP_6 (Pla8534_51630): Periplasmic serine endoprotease DegP precursor [K04771; EC 3.4.21.107]
  mucD_6 (Pla8534_53260): putative periplasmic serine endoprotease DegP-like precursor [K04771; EC 3.4.21.107]
  mucD_7 (Pla8534_62790): putative periplasmic serine endoprotease DegP-like precursor [K04771; EC 3.4.21.107]
  copR (Pla8534_65680): Transcriptional activator protein CopR [K07665]
  yedY_2 (Pla8534_38960): Sulfoxide reductase catalytic subunit YedY precursor [K07147; EC 1.8.-.-]
  fliA (Pla8534_61030): RNA polymerase sigma factor FliA [K02405]
  pomA (Pla8534_54430): Chemotaxis protein PomA [K02556]
  Pla8534_62310: Tripartite tricarboxylate transporter TctA family protein [K07793]
  Pla8534_62300: Tripartite tricarboxylate transporter family receptor [K07795]
  ctaA (Pla8534_48370): Heme A synthase [K02259; EC 1.17.99.9]
  dnaA_1 (Pla8534_00010): Chromosomal replication initiator protein DnaA [K02313]
  dnaA_2 (Pla8534_39320): Chromosomal replication initiator protein DnaA [K02313]
  mprF (Pla8534_02770): Phosphatidylglycerol lysyltransferase [K14205; EC 2.3.2.3]
  ddpX (Pla8534_39890): D-alanyl-D-alanine dipeptidase [K08641; EC 3.4.13.22]
  Pla8534_51480: ATP:dephospho-CoA triphosphoribosyl transferase [K05966; EC 2.4.2.52]
  ybhF_3 (Pla8534_37890): putative ABC transporter ATP-binding protein YbhF [K09697; EC 7.2.2.4]
  ybhF_4 (Pla8534_40060): putative ABC transporter ATP-binding protein YbhF [K09697; EC 7.2.2.4]
  Pla8534_37880: ABC-2 family transporter protein [K09696]
  Pla8534_40070: ABC-2 family transporter protein [K09696]
  divJ (Pla8534_04340): Histidine protein kinase DivJ [K07678; EC 2.7.13.3]
  Pla8534_05210: hypothetical protein [K03563]
  csrA_1 (Pla8534_08160): Carbon storage regulator [K03563]
  Pla8534_16570: hypothetical protein [K03563]
  csrA_2 (Pla8534_37200): Carbon storage regulator [K03563]
  Pla8534_38670: hypothetical protein [K03563]
  Pla8534_48540: hypothetical protein [K03563]
  Pla8534_48580: hypothetical protein [K03563]
  Pla8534_57600: hypothetical protein [K03563]
  des (Pla8534_12770): Fatty acid desaturase [K10255; EC 1.14.19.23, 1.14.19.45]
  Pla8534_04900: hypothetical protein [K02651]
  Pla8534_58230: Flp/Fap pilin component [K02651]
  Pla8534_67460: hypothetical protein [K02651]
  Pla8534_58200: SAF domain protein [K02279]
  Pla8534_71200: hypothetical protein [K02279]
  gspD_1 (Pla8534_58190): Putative type II secretion system protein D precursor [K02280]
  outD (Pla8534_67650): Type II secretion system protein D precursor [K02280]
  gspD_2 (Pla8534_71140): Putative type II secretion system protein D precursor [K02280]
  minD_1 (Pla8534_07030): Septum site-determining protein MinD [K02282]
  minD_2 (Pla8534_58180): Septum site-determining protein MinD [K02282]
  minD_3 (Pla8534_67520): Septum site-determining protein MinD [K02282]
  Pla8534_07040: Putative conjugal transfer protein [K02283; EC 7.4.2.8]
  Pla8534_10480: Putative conjugal transfer protein [K02283; EC 7.4.2.8]
  Pla8534_55390: Putative conjugal transfer protein [K02283; EC 7.4.2.8]
  Pla8534_58280: Putative conjugal transfer protein [K02283; EC 7.4.2.8]
  Pla8534_58800: Putative conjugal transfer protein [K02283; EC 7.4.2.8]
  Pla8534_59410: Putative conjugal transfer protein [K02283; EC 7.4.2.8]
  Pla8534_67530: Putative conjugal transfer protein [K02283; EC 7.4.2.8]
  Pla8534_71190: Putative conjugal transfer protein [K02283; EC 7.4.2.8]
  Pla8534_07050: Bacterial type II secretion system protein F domain protein [K12510]
  Pla8534_55380: Bacterial type II secretion system protein F domain protein [K12510]
  Pla8534_58270: Bacterial type II secretion system protein F domain protein [K12510]
  Pla8534_58790: Bacterial type II secretion system protein F domain protein [K12510]
  Pla8534_67540: Bacterial type II secretion system protein F domain protein [K12510]
  Pla8534_71180: Bacterial type II secretion system protein F domain protein [K12510]
  Pla8534_07060: Bacterial type II secretion system protein F domain protein [K12511]
  Pla8534_55370: Bacterial type II secretion system protein F domain protein [K12511]
  Pla8534_58260: Bacterial type II secretion system protein F domain protein [K12511]
  Pla8534_58780: Bacterial type II secretion system protein F domain protein [K12511]
  Pla8534_67550: Bacterial type II secretion system protein F domain protein [K12511]
  Pla8534_71170: Bacterial type II secretion system protein F domain protein [K12511]
  glnD (Pla8534_24170): Bifunctional uridylyltransferase/uridylyl-removing enzyme [K00990; EC 2.7.7.59]
  glnB_3 (Pla8534_20730): Nitrogen regulatory protein P-II [K04751]
  glnB_4 (Pla8534_21950): Nitrogen regulatory protein P-II 1 [K04751]
  glnB_5 (Pla8534_24160): Nitrogen regulatory protein P-II [K04751]
  glnG (Pla8534_54130): Nitrogen regulation protein NR(I) [K07712]
  glnA (Pla8534_33450): Glutamine synthetase [K01915; EC 6.3.1.2]
  glnII (Pla8534_52080): Glutamine synthetase 2 [K01915; EC 6.3.1.2]
  zraS_3 (Pla8534_42140): Sensor protein ZraS [K07709; EC 2.7.13.3]
  zraR_4 (Pla8534_17580): Transcriptional regulatory protein ZraR [K07713]
  ntrC_2 (Pla8534_42150): Nitrogen assimilation regulatory protein [K07714]
  zraR_9 (Pla8534_50970): Transcriptional regulatory protein ZraR [K07714]
  zraR_11 (Pla8534_52160): Transcriptional regulatory protein ZraR [K07714]
  thlA (Pla8534_10010): Acetyl-CoA acetyltransferase [K00626; EC 2.3.1.9]
  rpoN (Pla8534_65050): RNA polymerase sigma-54 factor [K03092]
  Pla8534_71050: Periplasmic [NiFeSe] hydrogenase small subunit precursor [K06282; EC 1.12.99.6]
  Pla8534_71060: Periplasmic [NiFeSe] hydrogenase large subunit [K06281; EC 1.12.99.6]
  cheR_1 (Pla8534_32390): Chemotaxis protein methyltransferase [K00575; EC 2.1.1.80]
  cheR2 (Pla8534_48440): Chemotaxis protein methyltransferase Cher2 [K00575; EC 2.1.1.80]
  arcB_1 (Pla8534_03920): Aerobic respiration control sensor protein ArcB [K13924; EC 2.1.1.80, 3.1.1.61]
  arcB_3 (Pla8534_08710): Aerobic respiration control sensor protein ArcB [K13924; EC 2.1.1.80, 3.1.1.61]
  cheR_2 (Pla8534_68830): Chemotaxis protein methyltransferase [K13924; EC 2.1.1.80, 3.1.1.61]
  trg (Pla8534_27330): Methyl-accepting chemotaxis protein III [K03406]
  bdlA (Pla8534_32380): Biofilm dispersion protein BdlA [K03406]
  cheW_1 (Pla8534_28970): Chemotaxis protein CheW [K03408]
  cheW_2 (Pla8534_32370): Chemotaxis protein CheW [K03408]
  Pla8534_48450: purine-binding chemotaxis protein [K03408]
  cheA_1 (Pla8534_29560): Chemotaxis protein CheA [K03407; EC 2.7.13.3]
  cheA_2 (Pla8534_32400): Chemotaxis protein CheA [K03407; EC 2.7.13.3]
  cheY_1 (Pla8534_32430): Chemotaxis protein CheY [K03413]
  cheY_2 (Pla8534_32480): Chemotaxis protein CheY [K03413]
  cheB3 (Pla8534_29550): Chemotaxis response regulator protein-glutamate methylesterase of group 3 operon [K03412; EC 3.1.1.61, 3.5.1.44]
  cheB (Pla8534_32470): Chemotaxis response regulator protein-glutamate methylesterase [K03412; EC 3.1.1.61, 3.5.1.44]
  cheV (Pla8534_32440): Chemotaxis protein CheV [K03415]
  divK_1 (Pla8534_36930): Polar-differentiation response regulator DivK [K11443]
  divK_2 (Pla8534_37650): Polar-differentiation response regulator DivK [K11443]
  divK_3 (Pla8534_65060): Polar-differentiation response regulator DivK [K11443]
  ntcA_1 (Pla8534_43210): Global nitrogen regulator [K10914]
  ntcA_2 (Pla8534_57630): Global nitrogen regulator [K10914]
  cmr (Pla8534_67820): HTH-type transcriptional regulator Cmr [K10914]
  regB (Pla8534_31160): Sensor histidine kinase RegB [K15011; EC 2.7.13.3]
  regA (Pla8534_38250): Photosynthetic apparatus regulatory protein RegA [K15012]
  Pla8534_11760: Outer membrane efflux protein [K12340]
  Pla8534_54250: Outer membrane efflux protein [K12340]
  Pla8534_69290: Outer membrane efflux protein [K12340]
  Pla8534_23710: Polysaccharide biosynthesis/export protein [K01991]
  Pla8534_50630: Polysaccharide biosynthesis/export protein [K01991]
  ywlE_2 (Pla8534_51320): Low molecular weight protein-tyrosine-phosphatase YwlE [K25307; EC 3.1.3.48]
  celA (Pla8534_17820): Endoglucanase A precursor [K01179; EC 3.2.1.4]
  Pla8534_50760: hybrid sensory histidine kinase BarA [K20976]
  Pla8534_70660: Anti-sigma-28 factor, FlgM [K02398]
